Organism: Phytophthora kernoviae. Proteins placed by automatic annotation (unreviewed entries).

Member. Genes: BBO99_00006066 (A0A421GLK6)
  ATP + H2O = ADP + phosphate + H(+) [RHEA:13065]
Other members. Genes: BBO99_00000999 (A0A3R7GAA0), BBO99_00005898 (A0A3R7JSU1)

Pathway: polypeptide chain elongation (protein biosynthesis) in Phytophthora kernoviae.
